Solute transport > carrier-mediated transport > CDF superfamily > CDF family > metal cation transporter
Amborella trichopoda, MapMan bin assignment (PLAZA 5.0)

Identifier: 24.2.9.2.4
Parent bin: Solute transport > carrier-mediated transport > CDF superfamily > CDF family

Genes assigned to this bin (1):
- ATR0580G210
